Organism: Trifolium pratense
Source: MapMan bin assignment (PLAZA 5.0)

Genes assigned to this bin (2):
- TPR.G26039
- TPR.G13211

MapMan bin: Lipid metabolism > lipid degradation > fatty acid degradation > alternative beta-oxidation > monofunctionial hydroxyacyl-CoA dehydrogenase
Identifier: 5.7.3.3.2
Parent bin: Lipid metabolism > lipid degradation > fatty acid degradation > alternative beta-oxidation
